Lipoprotein biosynthesis (signal peptide cleavage) in Aliiruegeria haliotis

Class: Protein modification. Proteins placed by automatic annotation (unreviewed entries).

Other members. Genes: lspA (CLV78_103185, A0A2T0RSZ0)
